Fatty acid biosynthesis in Stutzerimonas kirkiae

Class: Lipid metabolism. Proteins placed by automatic annotation (unreviewed entries).

Member: enoyl-[acyl-carrier-protein] reductase (NADH) (EC 1.3.1.9). Genes: DNJ96_01850 (A0A4V2KDK4)
  a 2,3-saturated acyl-[ACP] + NAD(+) = a (2E)-enoyl-[ACP] + NADH + H(+) [RHEA:10240]
Member: 3-hydroxyacyl-[acyl-carrier-protein] dehydratase (EC 4.2.1.59); trans-2-decenoyl-[acyl-carrier-protein] isomerase (EC 5.3.3.14). Genes: fabA (DNJ96_16245, A0A4Q9QZR1)
  a (3R)-hydroxyacyl-[ACP] = a (2E)-enoyl-[ACP] + H2O [RHEA:13097]
  (3R)-hydroxydecanoyl-[ACP] = (2E)-decenoyl-[ACP] + H2O [RHEA:41860]
  (2E)-decenoyl-[ACP] = (3Z)-decenoyl-[ACP] [RHEA:23568]
Member: 3-oxoacyl-[acyl-carrier-protein] reductase (EC 1.1.1.100). Genes: fabG (DNJ96_07870, A0A4Q9RCI8)
  a (3R)-hydroxyacyl-[ACP] + NADP(+) = a 3-oxoacyl-[ACP] + NADPH + H(+) [RHEA:17397]
Member: beta-ketoacyl-[acyl-carrier-protein] synthase I (EC 2.3.1.41). Genes: DNJ96_16250 (A0A4Q9R0X8)
  a fatty acyl-[ACP] + malonyl-[ACP] + H(+) = a 3-oxoacyl-[ACP] + holo-[ACP] + CO2 [RHEA:22836]
  (3Z)-decenoyl-[ACP] + malonyl-[ACP] + H(+) = 3-oxo-(5Z)-dodecenoyl-[ACP] + holo-[ACP] + CO2 [RHEA:54940]
Member: beta-ketoacyl-[acyl-carrier-protein] synthase I (EC 2.3.1.41); beta-ketoacyl-[acyl-carrier-protein] synthase II (EC 2.3.1.179). Genes: fabF (DNJ96_07880, A0A4Q9RAL8)
  a fatty acyl-[ACP] + malonyl-[ACP] + H(+) = a 3-oxoacyl-[ACP] + holo-[ACP] + CO2 [RHEA:22836]
  (9Z)-hexadecenoyl-[ACP] + malonyl-[ACP] + H(+) = 3-oxo-(11Z)-octadecenoyl-[ACP] + holo-[ACP] + CO2 [RHEA:55040]
Other members. Genes: DNJ96_11890 (A0A4Q9R5H1), acpP (DNJ96_07875, A0A4Q9RAI4)
